Organism: Mus musculus (translated from human by orthology)
Evidence: text mining, prediction, high-throughput screens or automatic expansion of pathway diagrams; not curated as such by hand

Text-mined or predicted regulation:
Ets1 (Protein C-ets-1) regulates transcription of [this gene product] [PAZAR, DoRothEA confidence D; PMID 20019798]
Transcription factors without a cited paper, each regulates transcription of [this gene product]: Egr1 [ENCODE-proximal, JASPAR, PAZAR, DoRothEA confidence C]; Ep300, Foxa1, Foxa2 [ENCODE-distal]; Sp4 [JASPAR, ReMap, DoRothEA confidence C]; Stat1, Tfap2c [PAZAR, DoRothEA confidence D]

Target: Mad2l2
Identifier: Q9D752
Protein name: Mitotic spindle assembly checkpoint protein MAD2B